419474.10 (emmamglass/ProbioticsAndWomensHealth): Pyrimidine metabolism
Organism: Brucella haematophila
74 reactions and 69 genes.
The model file names no subsystems; reactions are grouped by the subsystem or pathway that their identifiers have in BiGG, VMH, KEGG or MetaCyc, so a group may be only a fragment of its pathway.
Gene identifiers with a prefix, such as ops:A8A54_10215, appear to be sequence matches in KEGG and can belong to other species.

1. 5-Methylcytosine aminohydrolase, EC 3.5.4.1
   5-Methylcytosine + H2O + H+ <=> Thymine + NH3  (cytosol)
   Genes: ops:A8A54_10215 or smi:BN406_02446 or oan:Oant_3872

2. 5,6-Dihydrothymine:NAD+ oxidoreductase, EC 1.3.1.1
   Dihydrothymine + NAD <=> NADH + H+ + Thymine  (cytosol)
   Genes: ops:A8A54_01145 or bmi:BMEA_A0317

3. ATP:UDP phosphotransferase, EC 2.7.4.6
   UDP + ATP <=> UTP + ADP  (cytosol)
   Genes: ops:A8A54_03040

4. Uridine triphosphate pyrophosphohydrolase, EC 3.6.1.19, 3.6.1.8
   H2O + UTP => UMP + PPi + 2 H+  (cytosol)
   Genes: oan:Oant_2150 or hco:LOKO_01610

5. Rxnqt-4150, EC 3.1.3.5
   H2O + UMP => Uridine + Phosphate  (cytosol)
   Genes: oan:Oant_2341

6. ITP:uridine 5'-phosphotransferase, EC 2.7.1.48
   ITP + Uridine <=> H+ + IDP + UMP  (cytosol)
   Genes: obj:EIO64_11010 or djj:COP05_03410

7. ITP:cytidine 5'-phosphotransferase, EC 2.7.1.48
   ITP + Cytidine <=> CMP + H+ + IDP  (cytosol)
   Genes: obj:EIO64_11010 or djj:COP05_03410

8. dUTP:uridine 5'-phosphotransferase, EC 2.7.1.48
   Uridine + dUTP <=> H+ + UMP + dUDP  (cytosol)
   Genes: obj:EIO64_11010 or djj:COP05_03410

9. dGTP:uridine 5'-phosphotransferase, EC 2.7.1.48
   dGTP + Uridine <=> H+ + UMP + dGDP  (cytosol)
   Genes: obj:EIO64_11010 or djj:COP05_03410

10. GTP:uridine 5'-phosphotransferase, EC 2.7.1.48
   GTP + Uridine <=> GDP + H+ + UMP  (cytosol)
   Genes: obj:EIO64_11010 or djj:COP05_03410

11. UTP:uridine 5'-phosphotransferase, EC 2.7.1.48
   UTP + Uridine <=> UDP + H+ + UMP  (cytosol)
   Genes: obj:EIO64_11010 or djj:COP05_03410

12. dCTP:uridine 5'-phosphotransferase, EC 2.7.1.48
   Uridine + dCTP <=> H+ + UMP + dCDP  (cytosol)
   Genes: obj:EIO64_11010 or djj:COP05_03410

13. dTTP:uridine 5'-phosphotransferase, EC 2.7.1.48
   Uridine + TTP <=> H+ + UMP + dTDP  (cytosol)
   Genes: obj:EIO64_11010 or djj:COP05_03410

14. ATP:uridine 5'-phosphotransferase, EC 2.7.1.48
   ATP + Uridine <=> ADP + H+ + UMP  (cytosol)
   Genes: obj:EIO64_11010 or djj:COP05_03410

15. dATP:uridine 5'-phosphotransferase, EC 2.7.1.48
   dATP + Uridine <=> H+ + UMP + dADP  (cytosol)
   Genes: obj:EIO64_11010 or djj:COP05_03410

16. Ump Kinase, EC 2.7.4.14, 2.7.4.22, 2.7.4.4
   ATP + H+ + UMP <=> ADP + UDP  (cytosol)
   Genes: oan:Oant_2031 or och:CES85_0028

17. dATP:cytidine 5'-phosphotransferase, EC 2.7.1.48
   dATP + Cytidine <=> CMP + H+ + dADP  (cytosol)
   Genes: obj:EIO64_11010 or djj:COP05_03410

18. Dtdp Phosphotransferase, EC 2.7.4.6
   dTDP + ATP <=> TTP + ADP  (cytosol)
   Genes: ops:A8A54_03040

19. dTTP:cytidine 5'-phosphotransferase, EC 2.7.1.48
   TTP + Cytidine <=> CMP + H+ + dTDP  (cytosol)
   Genes: obj:EIO64_11010 or djj:COP05_03410

20. Thymidylate Kinase, EC 2.7.4.12, 2.7.4.13, 2.7.4.9
   ATP + H+ + dTMP <=> ADP + dTDP  (cytosol)
   Genes: oah:DR92_1570 or fre:Franean1_0308 or kphy:AOZ06_01910 or fsy:FsymDg_4341

21. Dcdp Phosphotransferase, EC 2.7.4.6
   dCDP + ATP <=> dCTP + ADP  (cytosol)
   Genes: ops:A8A54_03040

22. dCTP:cytidine 5'-phosphotransferase, EC 2.7.1.48
   dCTP + Cytidine <=> CMP + H+ + dCDP  (cytosol)
   Genes: obj:EIO64_11010 or djj:COP05_03410

23. 2'-Deoxycytidine diphosphate:oxidized-thioredoxin 2'-oxidoreductase, EC 1.17.4.1
   CDP + trdrd <=> H2O + dCDP + trdox  (cytosol)
   Genes: bmf:BAB2_0888 or oan:Oant_2954 or oan:Oant_2131 or hdh:G5B40_05200 or pzi:CWO85_01355

24. Cytidylate Kinase, EC 2.7.4.14, 2.7.4.25
   ATP + H+ + dCMP <=> ADP + dCDP  (cytosol)
   Genes: och:CES85_0028

25. Thioredoxin Reductase (Nadph), EC 1.6.4.5, 1.8.1.9
   NADPH + H+ + trdox <=> NADP + trdrd  (cytosol)
   Genes: mhad:B586_16720 or goc:CXX93_12795 or oan:Oant_1664 or mkn:MKAN_27165 or mter:4434518_02166 or ipo:Ilyop_2474 or bov:BOV_0993

26. 2'-Deoxyuridine 5'-diphosphate:oxidized-thioredoxin, EC 1.17.4.1
   UDP + trdrd <=> H2O + dUDP + trdox  (cytosol)
   Genes: bmf:BAB2_0888 or oan:Oant_2954 or oan:Oant_2131 or hdh:G5B40_05200 or pzi:CWO85_01355

27. Dudp Phosphotransferase, EC 2.7.4.6
   dUDP + ATP <=> dUTP + ADP  (cytosol)
   Genes: ops:A8A54_03040

28. Dutp Pyrophosphatase, EC 3.6.1.19, 3.6.1.23
   H2O + dUTP => PPi + 2 H+ + dUMP  (cytosol)
   Genes: cst:CLOST_0588 or noh:G5V57_13955 or htq:FRZ44_51300 or oah:DR92_817 or oan:Oant_0184

29. 5'-Nucleotidase (Dump), EC 3.1.3.5
   dUMP + H2O => Deoxyuridine + Phosphate  (cytosol)
   Genes: oan:Oant_2341 or mpur:MARPU_03875 or ccel:CCDG5_0105

30. Deoxycytidine aminohydrolase, EC 3.5.4.14, 3.5.4.5
   H2O + H+ + Deoxycytidine <=> NH3 + Deoxyuridine  (cytosol)
   Genes: dau:Daud_2046

31. ATP:dUMP phosphotransferase, EC 2.7.4.4, 2.7.4.9
   ATP + H+ + dUMP <=> ADP + dUDP  (cytosol)
   Genes: oah:DR92_1570 or fre:Franean1_0308 or kphy:AOZ06_01910 or fsy:FsymDg_4341

32. dUTP:cytidine 5'-phosphotransferase, EC 2.7.1.48
   dUTP + Cytidine <=> CMP + H+ + dUDP  (cytosol)
   Genes: obj:EIO64_11010 or djj:COP05_03410

33. 5,10-Methylenetetrahydrofolate:dUMP C-methyltransferase, EC 2.1.1.45
   5-10-Methylenetetrahydrofolate + dUMP => dTMP + Dihydrofolate  (cytosol)
   Genes: oan:Oant_1792

34. 5'-nucleotidase (dTMP), EC 3.1.3.35, 3.1.3.5
   dTMP + H2O => Thymidine + Phosphate  (cytosol)
   Genes: oan:Oant_2341 or mpur:MARPU_03875 or ccel:CCDG5_0105

35. Dctp Deaminase, EC 3.5.4.13
   H2O + H+ + dCTP <=> NH3 + dUTP  (cytosol)
   Genes: och:CES85_0334

36. dGTP:cytidine 5'-phosphotransferase, EC 2.7.1.48
   dGTP + Cytidine <=> CMP + H+ + dGDP  (cytosol)
   Genes: obj:EIO64_11010 or djj:COP05_03410

37. Cytidine Deaminase, EC 3.5.4.5
   H2O + H+ + Cytidine <=> NH3 + Uridine  (cytosol)
   Genes: dau:Daud_2046

38. UTP:cytidine 5'-phosphotransferase, EC 2.7.1.48
   UTP + Cytidine <=> UDP + CMP + H+  (cytosol)
   Genes: obj:EIO64_11010 or djj:COP05_03410

39. CTP synthase, EC 6.3.4.2
   H2O + ATP + L-Glutamine + UTP => ADP + Phosphate + L-Glutamate + CTP + 2 H+  (cytosol)
   Genes: hhm:BN341_18130 or oan:Oant_2054

40. ATP:CDP phosphotransferase, EC 2.7.4.6
   CDP + ATP <=> ADP + CTP  (cytosol)
   Genes: ops:A8A54_03040

41. Ctp Diphosphohydrolase (Diphosphate-Forming), EC 3.6.1.-, 3.6.1.65, 3.6.1.8
   CTP + H2O => CMP + PPi + 2 H+  (cytosol)
   Genes: oan:Oant_2150 or hco:LOKO_01610

42. CTP aminohydrolase, EC 3.5.4.13
   H2O + CTP + H+ <=> NH3 + UTP  (cytosol)
   Genes: och:CES85_0334

43. Utp:Ammonia Ligase (Adp-Forming), EC 6.3.4.2
   ATP + NH3 + UTP => ADP + Phosphate + CTP + 2 H+  (cytosol)
   Genes: hhm:BN341_18130 or oan:Oant_2054

44. Atp:2'-Deoxy-5-Hydroxymethylcytidine-5'-Diphosphate Phosphotransferase, EC 2.7.4.6
   2'-Deoxy-5-hydroxymethylcytidine-5'-diphosphate + ATP <=> 2'-Deoxy-5-hydroxymethylcytidine-5'-triphosphate + ADP  (cytosol)
   Genes: ops:A8A54_03040

45. Udpglucose Pyrophosphohydrolase, EC 3.6.1.45, 3.6.1.8, 3.6.1.9
   H2O + UDP-glucose => 2 H+ + Glucose-1-phosphate + UMP  (cytosol)
   Genes: oan:Oant_2150 or hco:LOKO_01610

46. 5'-Nucleotidase (Dcmp), EC 3.1.3.-, 3.1.3.5
   dCMP + H2O => Deoxycytidine + Phosphate  (cytosol)
   Genes: oan:Oant_2341 or mpur:MARPU_03875 or ccel:CCDG5_0105

47. Cytidine-5'-Monophosphate Phosphohydrolase, EC 3.1.3.5, 3.1.3.91
   H2O + CMP => Cytidine + Phosphate  (cytosol)
   Genes: oan:Oant_2341

48. ATP:cytidine 5'-phosphotransferase, EC 2.7.1.-, 2.7.1.213, 2.7.1.48
   ATP + Cytidine <=> ADP + CMP + H+  (cytosol)
   Genes: obj:EIO64_11010 or djj:COP05_03410

49. GTP:cytidine 5'-phosphotransferase, EC 2.7.1.-, 2.7.1.48
   GTP + Cytidine <=> GDP + CMP + H+  (cytosol)
   Genes: obj:EIO64_11010 or djj:COP05_03410

50. 3-Hydroxypropionate:Nadp+ Oxidoreductase, EC 1.1.1.-, 1.1.1.298
   Hydracrylic acid + NADP <=> 3-Oxopropanoate + NADPH + H+  (cytosol)
   Genes: phs:C2L64_30520 or tfo:BFO_2016 or lib:E4T55_08220 or nib:GU926_07465 or hao:PCC7418_2142

51. R09983, EC 3.5.1.-
   H2O + H+ + (2Z)-3-aminoprop-2-enoate <=> NH3 + 3-Oxopropanoate  (cytosol)
   Genes: star:G3545_23225

52. Cytidine-5'-Monophosphate Phosphoribohydrolase, EC 3.2.2.10
   H2O + CMP <=> Cytosine + alpha-D-Ribose 5-phosphate  (cytosol)
   Genes: erj:EJP617_18860

53. Cytosine aminohydrolase, EC 3.5.4.1
   Cytosine + H2O + H+ => Uracil + NH3  (cytosol)
   Genes: ops:A8A54_10215 or smi:BN406_02446 or oan:Oant_3872

54. UMP diphosphorylase, EC 2.4.2.9
   Uracil + PRPP => PPi + H+ + UMP  (cytosol)
   Genes: bov:BOV_A1005

55. 5,6-Dihydrouracil:NAD+ oxidoreductase, EC 1.3.1.1
   Hydrouracil + NAD <=> NADH + H+ + Uracil  (cytosol)
   Genes: ops:A8A54_01145 or bmi:BMEA_A0317

56. Uracil,Fmnh2:Oxygen Oxidoreductase (Uracil Hydroxylating, Ring-Opening), EC 1.14.99.46
   O2 + Uracil + FMNH2 => (2Z)-3-(carbamoylamino)prop-2-eneperoxoic acid + FMN  (cytosol)
   Genes: pleo:OHA_1_03168

57. (Z)-3-ureidoacrylate-peracid amidohydrolase, EC 3.5.1.-, 3.5.1.110
   (2Z)-3-(carbamoylamino)prop-2-eneperoxoic acid + H2O <=> (2Z)-3-aminoprop-2-eneperoxoic acid + H+ + Carbamate  (cytosol)
   Genes: sen:SACE_1113 or smk:Sinme_2633

58. Ureidoacrylate Amidohydrolase, EC 3.5.1.110
   (2Z)-3-(carbamoylamino)prop-2-enoate + H2O => (2Z)-3-aminoprop-2-enoate + H+ + Carbamate  (cytosol)
   Genes: sen:SACE_1113 or smk:Sinme_2633

59. P1,P4-Bis(5'-Uridyl)-Tetraphosphate Uridylohydrolase, EC 3.6.1.17
   UppppU + H2O => UTP + H+ + UMP  (cytosol)
   Genes: aeh:Mlg_2766 or bme:BMEI0941

60. 2',3'-Cyclic UMP 3'-nucleotidohydrolase, EC 3.1.4.16
   2',3'-Cyclic UMP + H2O <=> 3'-UMP + H+  (cytosol)
   Genes: ova:OBV_40530

61. 3'-nucleotidase (3'-UMP), EC 3.1.3.6
   H2O + 3'-UMP => Phosphate + Uridine  (cytosol)
   Genes: ova:OBV_40530

62. 2',3'-Cyclic CMP 3'-nucleotidohydrolase, EC 3.1.4.16
   2',3'-Cyclic CMP + H2O <=> 3'-CMP + H+  (cytosol)
   Genes: ova:OBV_40530

63. 3'-nucleotidase (3'-cMP), EC 3.1.3.6
   H2O + 3'-CMP => Phosphate + Cytidine  (cytosol)
   Genes: ova:OBV_40530

64. Dihydropyrimidinase, EC 3.5.2.2
   H2O + Hydrouracil <=> 3-Ureidopropanoate + H+  (cytosol)
   Genes: oah:DR92_2593

65. Beta-ureidopropionase, EC 3.5.1.6
   H2O + 2 H+ + 3-Ureidopropanoate => CO2 + NH3 + beta-Alanine  (cytosol)
   Genes: bmf:BAB1_0310 or smq:SinmeB_4962

66. 5,6-Dihydrothymine amidohydrolase, EC 3.5.2.2
   H2O + Dihydrothymine <=> 3-Ureidoisobutyrate + H+  (cytosol)
   Genes: oah:DR92_2593

67. 3-Ureidoisobutyrate amidohydrolase, EC 3.5.1.6
   H2O + 2 H+ + 3-Ureidoisobutyrate => CO2 + NH3 + L-3-Amino-isobutyrate  (cytosol)
   Genes: bmf:BAB1_0310 or smq:SinmeB_4962

68. ODCase, EC 4.1.1.23
   Orotidylic acid + H+ => CO2 + UMP  (cytosol)
   Genes: ops:A8A54_17905

69. CARBPSYN-RXN, EC 6.3.5.5
   H2O + 2 ATP + L-Glutamine + H2CO3 => 2 ADP + Phosphate + L-Glutamate + 2 H+ + Carbamoylphosphate  (cytosol)
   Genes: brj:BKD03_14380 or haxi:HAALTHF_04080n or ops:A8A54_06985

70. ASPCARBTRANS-RXN, EC 2.1.3.2
   L-Aspartate + Carbamoylphosphate => Phosphate + H+ + N-Carbamoyl-L-aspartate  (cytosol)
   Genes: oan:Oant_3666

71. Dihydroorotase, EC 3.5.2.3
   N-Carbamoyl-L-aspartate + H+ <=> H2O + S-Dihydroorotate  (cytosol)
   Genes: brj:BKD03_07535 or oan:Oant_3667 or ros:CTJ15_14745

72. (S)-dihydroorotate:quinone oxidoreductase, EC 1.3.5.2
   S-Dihydroorotate + Chinone <=> Orotate + Quinol  (cytosol)
   Genes: oan:Oant_0404

73. OPRT, EC 2.4.2.10
   PPi + H+ + Orotidylic acid <=> PRPP + Orotate  (cytosol)
   Genes: sso:SSO0615 or bvl:BF3285c1_1452

74. Cytidylate Kinase, EC 2.7.4.14, 2.7.4.25
   ATP + CMP + H+ <=> ADP + CDP  (cytosol)
   Genes: och:CES85_0028

Genes: ops:A8A54_10215, smi:BN406_02446, oan:Oant_3872, ops:A8A54_03040, oan:Oant_2150, hco:LOKO_01610, oan:Oant_0404, bov:BOV_A1005, oan:Oant_2341, mpur:MARPU_03875, ccel:CCDG5_0105, cst:CLOST_0588, noh:G5V57_13955, htq:FRZ44_51300, oah:DR92_817, oan:Oant_0184, mhad:B586_16720, goc:CXX93_12795, oan:Oant_1664, mkn:MKAN_27165, mter:4434518_02166, ipo:Ilyop_2474, bov:BOV_0993, phs:C2L64_30520, tfo:BFO_2016, lib:E4T55_08220, nib:GU926_07465, hao:PCC7418_2142, brj:BKD03_07535, oan:Oant_3667, ros:CTJ15_14745, obj:EIO64_11010, djj:COP05_03410, oan:Oant_2031, och:CES85_0028, erj:EJP617_18860, oah:DR92_1570, fre:Franean1_0308, kphy:AOZ06_01910, fsy:FsymDg_4341, sen:SACE_1113, smk:Sinme_2633, aeh:Mlg_2766, bme:BMEI0941, ova:OBV_40530, ops:A8A54_01145, bmi:BMEA_A0317, oah:DR92_2593, dau:Daud_2046, star:G3545_23225, hhm:BN341_18130, oan:Oant_2054, och:CES85_0334, bmf:BAB2_0888, oan:Oant_2954, oan:Oant_2131, hdh:G5B40_05200, pzi:CWO85_01355, bmf:BAB1_0310, smq:SinmeB_4962, pleo:OHA_1_03168, ops:A8A54_17905, oan:Oant_1792, brj:BKD03_14380, haxi:HAALTHF_04080n, ops:A8A54_06985, oan:Oant_3666, sso:SSO0615, bvl:BF3285c1_1452